Organism: Haemophilus sputorum CCUG 13788
Category: Metabolite Pathway / Metabolic
Propagated by homology from SMP0002081

Description:
The salvage of adenine begins with adenine being transporter into the cytosol through a adeP hydrogen symporter. Once in the cytosol adenine is degraded by reacting with a ribose-1-phosphate through an adenosine phosphorylase resulting in the release of a phosphate and adenosine. Adenosine is then deaminated by reacting with water, a hydrogen ion and an adenosine deaminase resulting in the release of an ammonium and a inosine . Inosine then reacts with a phosphate through a inosine phosphorylase resulting in the release of a ribose 1-phosphate and a hypoxanthine. Hypoxanthine reacts with a PRPP through a hypoxanthine phosphoribosyltransferase resulting in the release of a pyrophosphate and a IMP molecule.

Compounds and other labels in the diagram:
Adenine; Adenosine; Ammonium; Hydrogen Ion; Hypoxanthine; Inosine; Inosinic acid; Phosphate; Phosphoribosyl pyrophosphate; Pyrophosphate; Ribose 1-phosphate; Water

Pathway: Adenine and Adenosine Salvage I (SMP0479561, PW501565)